Phagosome - Teleopsis dalmanni (Malaysian stalk-eyed fly)
KEGG pathway tda04145
Organism: Teleopsis dalmanni (Malaysian stalk-eyed fly) (Eukaryotes > Animals > Insects > Diptera)
Derived from the reference map by orthology, which does not show that the pathway is active here.
Class: Cellular Processes > Transport and catabolism

Phagocytosis is the process of taking in relatively large particles by a cell, and is a central mechanism in the tissue remodeling, inflammation, and defense against infectious agents. A phagosome is formed when the specific receptors on the phagocyte surface recognize ligands on the particle surface. After formation, nascent phagosomes progressively acquire digestive characteristics. This maturation of phagosomes involves regulated interaction with the other membrane organelles, including recycling endosomes, late endosomes and lysosomes. The fusion of phagosomes and lysosomes releases toxic products that kill most bacteria and degrade them into fragments. However, some bacteria have strategies to escape the bactericidal mechanisms associated with phagocytosis and survive within host phagocytes.

Interactions and regulation (reference wiring, genes placed by orthology):
  Rab5 binds Pi3K59F.
  The complex of Dhc64C group (Dhc64C, btv, Dlic, 119670645 [DYNC1I], 119670657 [DYNC1I]) + 119679862 [RAB7A]/119683008 [RAB7A] binds the complex of alphaTub67C group (alphaTub67C, 119672019 [TUBA], 119672033 [TUBA], 119672034 [TUBA], 119673339 [TUBA], 119684094 [TUBA], 119684982 [TUBA], 119685001 [TUBA]) + betaTub65B group (betaTub65B, betaTub97EF, betaTub60D, 119666054 [TUBB], 119667250 [TUBB], 119670314 [TUBB], 119670335 [TUBB], 119670402 [TUBB], 119670412 [TUBB], 119672278 [TUBB], 119676206 [TUBB], 119677035 [TUBB], 119677497 [TUBB], 119677500 [TUBB], 119677616 [TUBB], 119678058 [TUBB], 119684286 [TUBB], 119685437 [TUBB]).
  alphaTub67C group binds betaTub65B group.

Genes:
  Syx7 (119669584): syntaxin-7 [K08488]
  119662164: actin-5C-like [K05692]
  119670428: actin-5, muscle-specific [K05692]
  119670796: actin-5C [K05692]
  119678167: actin-87E [K05692]
  119683855: actin-57B [K05692]
  119685529: actin, indirect flight muscle [K05692]
  119685533: actin, indirect flight muscle [K05692]
  shi (119669680): dynamin isoform X1 [K01528; EC 3.6.5.5]
  Syx18 (119684097): syntaxin-18 [K08492]
  Sec22 (119669074): vesicle-trafficking protein SEC22b-B [K08517]
  Pi3K92E (119678214): phosphatidylinositol 4,5-bisphosphate 3-kinase catalytic subunit beta isoform [K00922; EC 2.7.1.153]
  Pi3K21B (119688989): phosphatidylinositol 3-kinase regulatory subunit gamma [K02649]
  Gapvd1 (119672129): receptor-mediated endocytosis protein 6 homolog [K27566]
  119661865: rab5 GDP/GTP exchange factor-like [K20131]
  119665103: rab5 GDP/GTP exchange factor-like [K20131]
  Rabex-5 (119668320): rab5 GDP/GTP exchange factor [K20131]
  Rab5 (119689674): ras-related protein Rab-5A [K07888]
  Pi3K59F (119685263): phosphatidylinositol 3-kinase catalytic subunit type 3 [K00914; EC 2.7.1.137]
  Hrs (119687911): hepatocyte growth factor-regulated tyrosine kinase substrate isoform X1 [K12182]
  119668279: V-type proton ATPase catalytic subunit A-like [K02145; EC 7.1.2.2]
  119688007: V-type proton ATPase catalytic subunit A [K02145; EC 7.1.2.2]
  119689780: V-type proton ATPase catalytic subunit A [K02145; EC 7.1.2.2]
  119689781: V-type proton ATPase catalytic subunit A-like [K02145; EC 7.1.2.2]
  119679098: V-type proton ATPase subunit B [K02147]
  119679275: V-type proton ATPase subunit B [K02147]
  Vha44 (119679798): V-type proton ATPase subunit C isoform X1 [K02148]
  119669799: V-type proton ATPase subunit D 1 [K02149]
  119676424: V-type proton ATPase subunit D 1-like [K02149]
  119681918: V-type proton ATPase subunit D 1-like [K02149]
  119679794: V-type proton ATPase subunit E-like [K02150]
  119680268: V-type proton ATPase subunit E-like [K02150]
  Vha14-1 (119679550): V-type proton ATPase subunit F 1 [K02151]
  119677351: V-type proton ATPase subunit G [K02152]
  119679029: V-type proton ATPase subunit G [K02152]
  119662613: V-type proton ATPase subunit e-like [K02153]
  VhaM9.7-b (119669455): V-type proton ATPase subunit e [K02153]
  VhaM9.7-a (119670578): V-type proton ATPase subunit e [K02153]
  119676718: uncharacterized protein LOC119676718 [K02154]
  119678124: V-type proton ATPase 116 kDa subunit a1-like isoform X1 [K02154]
  119678522: V-type proton ATPase 116 kDa subunit a1-like [K02154]
  119678825: V-type proton ATPase 116 kDa subunit a1-like [K02154]
  119681421: V-type proton ATPase 116 kDa subunit a1-like [K02154]
  119681422: V-type proton ATPase 116 kDa subunit a1-like [K02154]
  119681447: V-type proton ATPase 116 kDa subunit a1-like [K02154]
  Vha100-1 (119686273): V-type proton ATPase 116 kDa subunit a1 isoform X1 [K02154]
  119689939: V-type proton ATPase 116 kDa subunit a1-like [K02154]
  VhaAC39-1 (119670166): V-type proton ATPase subunit d 1 [K02146]
  VhaSFD (119687254): V-type proton ATPase subunit H isoform X1 [K02144]
  Vha16-1 (119674495): V-type proton ATPase 16 kDa proteolipid subunit [K02155]
  119684253: V-type proton ATPase 16 kDa proteolipid subunit-like [K02155]
  119685159: V-type proton ATPase 16 kDa proteolipid subunit-like [K02155]
  119677946: V-type proton ATPase 21 kDa proteolipid subunit-like [K03661]
  119686042: V-type proton ATPase 21 kDa proteolipid subunit-like [K03661]
  119662591: V-type proton ATPase subunit S1-like [K03662]
  119664898: V-type proton ATPase subunit S1-like [K03662]
  119680291: V-type proton ATPase subunit S1-like [K03662]
  119680292: V-type proton ATPase subunit S1-like [K03662]
  Mon1 (119689653): vacuolar fusion protein MON1 homolog A [K20195]
  Ccz1 (119662693): vacuolar fusion protein CCZ1 homolog [K27045]
  119679862: ras-related protein rab7-like isoform X1 [K07897; EC 3.6.5.2]
  119683008: ras-related protein rab7-like [K07897; EC 3.6.5.2]
  Dhc64C (119666029): dynein heavy chain, cytoplasmic isoform X1 [K10413]
  btv (119687926): LOW QUALITY PROTEIN: cytoplasmic dynein 2 heavy chain 1 [K10414]
  119670645: cytoplasmic dynein 1 intermediate chain-like isoform X1 [K10415]
  119670657: cytoplasmic dynein 1 intermediate chain isoform X1 [K10415]
  Dlic (119670167): cytoplasmic dynein 1 light intermediate chain 1 [K10416]
  119662453: cytoplasmic dynein 2 light intermediate chain 1 [K10417]
  119670105: dynein light chain 1, cytoplasmic [K10418]
  119689613: dynein light chain 1, cytoplasmic-like [K10418]
  119662699: dynein light chain roadblock-type 2-like [K10419]
  119669078: dynein light chain roadblock-type 2-like [K10419]
  119674556: dynein light chain roadblock-type 2-like [K10419]
  robl (119682181): dynein light chain roadblock-type 2 [K10419]
  119684837: dynein light chain roadblock-type 2-like [K10419]
  119685217: dynein light chain roadblock-type 2-like [K10419]
  119689470: dynein light chain roadblock-type 2-like [K10419]
  Dlc90F (119683363): dynein light chain Tctex-type [K10420]
  119683525: dynein light chain Tctex-type-like [K10420]
  119684339: dynein light chain Tctex-type 1-like [K10420]
  DCTN1-p150 (119667872): dynactin subunit 1 [K04648]
  119663735: dynactin subunit 2-like [K10424]
  119683563: dynactin subunit 2-like [K10424]
  119683586: dynactin subunit 2-like [K10424]
  119683794: uncharacterized protein LOC119683794 [K10425]
  119683795: uncharacterized protein LOC119683795 [K10425]
  119671462: dynactin subunit 4-like [K10426]
  119672450: dynactin subunit 4-like [K10426]
  DCTN5-p25 (119689064): dynactin subunit 5 [K10427]
  DCTN6-p27 (119689230): dynactin subunit 6 isoform X1 [K10428]
  Arp1 (119680749): actin-related protein 1 [K16575]
  Arp10 (119667926): actin-related protein 10 [K16576]
  alphaTub67C (119670611): tubulin alpha-4 chain [K07374]
  119672019: tubulin alpha-8 chain-like [K07374]
  119672033: tubulin alpha-2/alpha-4 chain-like [K07374]
  119672034: tubulin alpha-3 chain-like [K07374]
  119673339: tubulin alpha-4A chain-like [K07374]
  119684094: tubulin alpha-1 chain [K07374]
  119684982: tubulin alpha-1 chain-like [K07374]
  119685001: tubulin alpha-1 chain-like [K07374]
  119666054: tubulin beta-2 chain-like [K07375]
  119667250: tubulin beta-1 chain-like [K07375]
  119670314: tubulin beta chain-like [K07375]
  119670335: tubulin beta-2 chain-like [K07375]
  119670402: tubulin beta-2 chain-like [K07375]
  119670412: tubulin beta chain-like [K07375]
  119672278: tubulin beta chain-like [K07375]
  119676206: tubulin beta chain-like [K07375]
  119677035: probable tubulin beta chain CG32396 [K07375]
  119677497: tubulin beta-2 chain-like [K07375]
  119677500: tubulin beta-2 chain-like [K07375]
  119677616: tubulin beta chain-like [K07375]
  119678058: tubulin beta-1 chain [K07375]
  betaTub65B (119680186): probable tubulin beta chain CG32396 [K07375]
  betaTub97EF (119680357): tubulin beta chain isoform X1 [K07375]
  betaTub60D (119683890): tubulin beta-3 chain isoform X1 [K07375]
  119684286: tubulin beta-1 chain [K07375]
  119685437: tubulin beta chain-like [K07375]
  Vps39 (119679536): vam6/Vps39-like protein [K20183]
  Vps11 (119682659): vacuolar protein sorting-associated protein 11 homolog [K20179]
  lt (119687355): vacuolar protein sorting-associated protein 41 homolog [K20184]
  119682121: vacuolar protein sorting-associated protein 16 homolog [K20180]
  119685125: vacuolar protein sorting-associated protein 16 homolog [K20180]
  119671415: vacuolar protein sorting-associated protein 18 homolog [K20181]
  119671432: vacuolar protein sorting-associated protein 18 homolog [K20181]
  car (119681543): vacuolar protein sorting-associated protein 33A [K20182]
  119669281: lysosome-associated membrane glycoprotein 1-like [K06528]
  119688165: lysosome-associated membrane glycoprotein 1-like [K06528]
  119677410: putative 1-phosphatidylinositol 3-phosphate 5-kinase [K00921; EC 2.7.1.150]
  119686309: putative 1-phosphatidylinositol 3-phosphate 5-kinase [K00921; EC 2.7.1.150]
  Nos (119688971): nitric oxide synthase [K13240; EC 1.14.13.39]
  119676116: procathepsin L-like [K01365; EC 3.4.22.15]
  119677768: cathepsin L-like [K01365; EC 3.4.22.15]
  119683247: cathepsin L [K01365; EC 3.4.22.15]
  CtsB (119671847): cathepsin B [K01363; EC 3.4.22.1]
  119662408: lysosomal aspartic protease-like [K01379; EC 3.4.23.5]
  119680144: lysosomal aspartic protease [K01379; EC 3.4.23.5]
  119689165: lysosomal aspartic protease-like [K01379; EC 3.4.23.5]
  119689642: lysosomal aspartic protease-like [K01379; EC 3.4.23.5]
  119689985: lysosomal aspartic protease-like [K01379; EC 3.4.23.5]
  119690114: lysosomal aspartic protease-like [K01379; EC 3.4.23.5]
  119679230: procathepsin L [K01371; EC 3.4.22.38]
  Sec61alpha (119687650): protein transport protein Sec61 subunit alpha [K10956]
  119679565: protein transport protein Sec61 subunit beta-like isoform X1 [K09481]
  119680770: protein transport protein Sec61 subunit beta-like isoform X1 [K09481]
  119670351: protein transport protein Sec61 gamma-2 subunit [K07342]
  119679020: calreticulin [K08057]
  Cnx99A (119677703): calnexin isoform X1 [K08054]
  119669175: integrin beta-PS-like isoform X1 [K05719]
  119673304: integrin beta-PS-like [K05719]
  Tsp (119689209): cartilage oligomeric matrix protein isoform X1 [K04659]
  Rac1 (119669616): ras-related protein Rac1 [K04392]
  119672574: ras-related protein Rac1-like [K04392]
  RhoL (119682280): ras-like GTP-binding protein RhoL [K04392]
  Mtl (119682986): ras-related C3 botulinum toxin substrate 1 [K04392]
  119684593: ras-related C3 botulinum toxin substrate 1-like [K04392]
  Rubicon (119671648): run domain Beclin-1-interacting and cysteine-rich domain-containing protein [K19330]
  Atg6 (119678532): beclin-1-like protein [K08334]
  Uvrag (119689177): UV radiation resistance-associated gene protein isoform X1 [K21249]
  119663227: phosphoinositide 3-kinase regulatory subunit 4-like [K08333; EC 2.7.11.1]
  119680490: phosphoinositide 3-kinase regulatory subunit 4-like [K08333; EC 2.7.11.1]
  119682106: phosphoinositide 3-kinase regulatory subunit 4-like [K08333; EC 2.7.11.1]
  119661978: gamma-aminobutyric acid receptor-associated protein-like [K08341]
  119669392: gamma-aminobutyric acid receptor-associated protein [K08341]
  Atg8a (119669514): gamma-aminobutyric acid receptor-associated protein [K08341]
  Atg4a (119662313): cysteine protease ATG4B isoform X1 [K08342; EC 3.4.22.-]
  Atg4b (119680521): cysteine protease ATG4D [K08342; EC 3.4.22.-]
  119667380: autophagy protein 5-like [K08339]
  119682827: autophagy protein 5-like [K08339]
  Atg12 (119673318): autophagy protein 12-like [K08336]
  Atg16 (119679929): autophagy-related protein 16 [K17890]
  119663457: ubiquitin-like-conjugating enzyme ATG3 [K08343]
  119664247: ubiquitin-like-conjugating enzyme ATG3 [K08343]
  119670934: ubiquitin-like-conjugating enzyme ATG3 [K08343]
  119672283: ubiquitin-like-conjugating enzyme ATG3 [K08343]
  119671641: ras-related protein Rab-27A-like [K07885]
  Rab27 (119675374): ras-related protein Rab-27A [K07885]
  119668125: vesicle-associated membrane protein 2 isoform X1 [K13504]
  119673157: vesicle-associated membrane protein 2-like isoform X1 [K13504]
  Syb (119679726): synaptobrevin isoform X1 [K13504]
  119670423: vesicle-associated membrane protein 7-like [K08515]
  119670471: vesicle-associated membrane protein 7-like [K08515]
  119667698: lysozyme c-1-like [K13915; EC 3.2.1.17]
  119674532: lysozyme P-like [K13915; EC 3.2.1.17]
  119674533: lysozyme 1B-like [K13915; EC 3.2.1.17]
  119681530: inactive lysozyme 1A-like [K13915; EC 3.2.1.17]
  119681764: lysozyme 1-like [K13915; EC 3.2.1.17]
  119681777: lysozyme 1B-like [K13915; EC 3.2.1.17]
  119682256: inactive lysozyme 1A-like [K13915; EC 3.2.1.17]
  119683151: lysozyme 1-like [K13915; EC 3.2.1.17]
  119683152: lysozyme 1 [K13915; EC 3.2.1.17]
  119683154: lysozyme 1-like [K13915; EC 3.2.1.17]
  119683155: inactive lysozyme 1A-like [K13915; EC 3.2.1.17]
  119683156: inactive lysozyme 1A-like [K13915; EC 3.2.1.17]
  119684200: lysozyme c-1 isoform X1 [K13915; EC 3.2.1.17]
  119684201: lysozyme [K13915; EC 3.2.1.17]
  119674033: CD63 antigen-like [K06497]
  119674034: CD63 antigen-like [K06497]
  119678231: protein late bloomer-like isoform X1 [K06497]
  119678677: 23 kDa integral membrane protein [K06497]
  119678678: 23 kDa integral membrane protein-like [K06497]
  119680832: CD63 antigen [K06497]
  119681220: 23 kDa integral membrane protein [K06497]
  119682641: tetraspanin-9-like [K06497]
  119683745: tetraspanin-9-like [K06497]
  119684456: 23 kDa integral membrane protein-like [K06497]
  119684685: 23 kDa integral membrane protein-like [K06497]
  119684686: 23 kDa integral membrane protein-like [K06497]
  119685917: leukocyte surface antigen CD53-like [K06497]
  119689898: CD63 antigen [K06497]
  119690226: CD63 antigen-like [K06497]
  119690227: CD63 antigen-like [K06497]
  119680068: aminopeptidase N-like [K11140; EC 3.4.11.2]
  119681079: aminopeptidase N-like [K11140; EC 3.4.11.2]
  119683549: aminopeptidase N-like [K11140; EC 3.4.11.2]
  superdeath (119685434): aminopeptidase N [K11140; EC 3.4.11.2]
  119663062: alkaline phosphatase-like [K01077; EC 3.1.3.1]
  119668429: membrane-bound alkaline phosphatase-like [K01077; EC 3.1.3.1]
  Alp1 (119669093): membrane-bound alkaline phosphatase [K01077; EC 3.1.3.1]
  119669558: alkaline phosphatase-like [K01077; EC 3.1.3.1]
  119669567: alkaline phosphatase-like [K01077; EC 3.1.3.1]
  119671618: membrane-bound alkaline phosphatase-like [K01077; EC 3.1.3.1]
  119671619: membrane-bound alkaline phosphatase-like [K01077; EC 3.1.3.1]
  119673482: membrane-bound alkaline phosphatase-like [K01077; EC 3.1.3.1]
  119676831: membrane-bound alkaline phosphatase [K01077; EC 3.1.3.1]
  119680537: membrane-bound alkaline phosphatase-like [K01077; EC 3.1.3.1]
  119681013: membrane-bound alkaline phosphatase-like [K01077; EC 3.1.3.1]
  119681445: alkaline phosphatase 4-like [K01077; EC 3.1.3.1]
  119681448: membrane-bound alkaline phosphatase-like [K01077; EC 3.1.3.1]
  119681489: membrane-bound alkaline phosphatase-like [K01077; EC 3.1.3.1]
  119681594: membrane-bound alkaline phosphatase-like [K01077; EC 3.1.3.1]
  119681897: membrane-bound alkaline phosphatase-like [K01077; EC 3.1.3.1]
  119682338: membrane-bound alkaline phosphatase-like [K01077; EC 3.1.3.1]
  119682621: membrane-bound alkaline phosphatase-like [K01077; EC 3.1.3.1]
  119683116: alkaline phosphatase 4-like [K01077; EC 3.1.3.1]
  Alp10 (119685941): membrane-bound alkaline phosphatase [K01077; EC 3.1.3.1]
